Pathway: Base excision repair - Marinomonas profundi
KEGG pathway mprf03410
Organism: Marinomonas profundi (Prokaryotes > Bacteria > other Gammaproteobacteria > Marinomonas)
The steps and any description are KEGG's general ones. This genome's genes are matched to them by orthology.
Class: Genetic Information Processing > Replication and repair

Base excision repair (BER) is the predominant DNA damage repair pathway for the processing of small base lesions, derived from oxidation and alkylation damages. BER is normally defined as DNA repair initiated by lesion-specific DNA glycosylases and completed by either of the two sub-pathways: short-patch BER where only one nucleotide is replaced and long-patch BER where 2-13 nucleotides are replaced. Each sub-pathway of BER relies on the formation of protein complexes that assemble at the site of the DNA lesion and facilitate repair in a coordinated fashion. This process of complex formation appears to provide an increase in specificity and efficiency to the BER pathway, thereby facilitating the maintenance of genome integrity by preventing the accumulation of highly toxic repair intermediates.

Genes:
nth (J8N69_12790): endonuclease III [K10773; EC 3.2.2.-, 4.2.99.18]
ung (J8N69_11945): uracil-DNA glycosylase [K03648; EC 3.2.2.27]
mutY (J8N69_05110): A/G-specific adenine glycosylase [K03575; EC 3.2.2.31]
mutM (J8N69_06045): bifunctional DNA-formamidopyrimidine glycosylase/DNA-(apurinic or apyrimidinic site) lyase [K10563; EC 3.2.2.23, 4.2.99.18]
J8N69_08570: DNA-3-methyladenine glycosylase I [K01246; EC 3.2.2.20]
J8N69_11805: DNA-3-methyladenine glycosylase I [K01246; EC 3.2.2.20]
J8N69_10020: exodeoxyribonuclease III [K01142; EC 3.1.11.2]
xthA (J8N69_15540): exodeoxyribonuclease III [K01142; EC 3.1.11.2]
polA (J8N69_08950): DNA polymerase I [K02335; EC 2.7.7.7]
recJ (J8N69_04870): single-stranded-DNA-specific exonuclease RecJ [K07462; EC 3.1.-.-]
ligA (J8N69_03440): NAD-dependent DNA ligase LigA [K01972; EC 6.5.1.2]
